Pathway: Peptidoglycan biosynthesis - Erwinia rhapontici
KEGG pathway erp00550
Organism: Erwinia rhapontici (Prokaryotes > Bacteria > Enterobacteria > Erwinia)
Projected from a reference pathway through KEGG orthologs, so not all of it need apply to this organism.
Class: Metabolism > Glycan biosynthesis and metabolism

Peptidoglycan is a macromolecule made of long aminosugar strands cross-linked by short peptides. It forms the cell wall in bacteria surrounding the cytoplasmic membrane. The glycan strands are typically comprised of repeating N-acetylglucosamine (GlcNAc) and N-acetylmuramic acid (MurNAc) disaccharides. Each MurNAc is linked to a peptide of three to five amino acid residues. Disaccharide subunits are first assembled on the cytoplasmic side of the bacterial membrane on a polyisoprenoid anchor (lipid I and II). Polymerization of disaccharide subunits by transglycosylases and cross-linking of glycan strands by transpeptidases occur on the other side of the membrane. Bacterial cell wall biosynthesis inhibitors form a major class of antibiotics.

Reactions
* UDP-N-acetyl-alpha-D-glucosamine => UDP-N-acetyl-3-(1-carboxyvinyl)-D-glucosamine. Phosphoenolpyruvate + UDP-N-acetyl-alpha-D-glucosamine <=> UDP-N-acetyl-3-(1-carboxyvinyl)-D-glucosamine + Orthophosphate (R00660, EC 2.5.1.7). Catalysed by UDP-N-acetylglucosamine 1-carboxyvinyltransferase: murA (LJN55_02595).
* UDP-N-acetyl-3-(1-carboxyvinyl)-D-glucosamine => UDP-N-acetylmuramate. UDP-N-acetylmuramate + NAD+ <=> UDP-N-acetyl-3-(1-carboxyvinyl)-D-glucosamine + NADH + H+ (R03191, EC 1.3.1.98). Catalysed by UDP-N-acetylmuramate dehydrogenase: murB (LJN55_21800).
* UDP-N-acetylmuramate => UDP-N-acetylmuramoyl-L-alanine. ATP + UDP-N-acetylmuramate + L-Alanine <=> ADP + Orthophosphate + UDP-N-acetylmuramoyl-L-alanine (R03193, EC 6.3.2.8). Catalysed by UDP-N-acetylmuramate--alanine ligase: murC (LJN55_19375).
* UDP-N-acetylmuramoyl-L-alanine => UDP-N-acetylmuramoyl-L-alanyl-D-glutamate. ATP + UDP-N-acetylmuramoyl-L-alanine + D-Glutamate <=> ADP + Orthophosphate + UDP-N-acetylmuramoyl-L-alanyl-D-glutamate (R02783, EC 6.3.2.9). Catalysed by UDP-N-acetylmuramoylalanine--D-glutamate ligase: murD (LJN55_19390).
* UDP-N-acetylmuramoyl-L-alanyl-gamma-D-glutamyl-L-lysine + D-Alanyl-D-alanine => UDPMurNAc(oyl-L-Ala-D-gamma-Glu-L-Lys-D-Ala-D-Ala). ATP + UDP-N-acetylmuramoyl-L-alanyl-gamma-D-glutamyl-L-lysine + D-Alanyl-D-alanine <=> ADP + Orthophosphate + UDPMurNAc(oyl-L-Ala-D-gamma-Glu-L-Lys-D-Ala-D-Ala) (R04573, EC 6.3.2.10). Catalysed by UDP-N-acetylmuramoyl-tripeptide--D-alanyl-D-alanine ligase: murF (LJN55_19400).
* UDPMurNAc(oyl-L-Ala-D-gamma-Glu-L-Lys-D-Ala-D-Ala) + di-trans,poly-cis-Undecaprenyl phosphate => MurAc(oyl-L-Ala-D-gamma-Glu-L-Lys-D-Ala-D-Ala)-diphospho-undecaprenol. UDPMurNAc(oyl-L-Ala-D-gamma-Glu-L-Lys-D-Ala-D-Ala) + di-trans,poly-cis-Undecaprenyl phosphate <=> UMP + MurAc(oyl-L-Ala-D-gamma-Glu-L-Lys-D-Ala-D-Ala)-diphospho-undecaprenol (R05629, EC 2.7.8.13). Catalysed by phospho-N-acetylmuramoyl-pentapeptide-transferase: mraY (LJN55_19395).
* MurAc(oyl-L-Ala-D-gamma-Glu-L-Lys-D-Ala-D-Ala)-diphospho-undecaprenol => Undecaprenyl-diphospho-N-acetylmuramoyl-(N-acetylglucosamine)-L-alanyl-gamma-D-glutamyl-L-lysyl-D-alanyl-D-alanine. MurAc(oyl-L-Ala-D-gamma-Glu-L-Lys-D-Ala-D-Ala)-diphospho-undecaprenol + UDP-N-acetyl-alpha-D-glucosamine <=> Undecaprenyl-diphospho-N-acetylmuramoyl-(N-acetylglucosamine)-L-alanyl-gamma-D-glutamyl-L-lysyl-D-alanyl-D-alanine + UDP (R05662, EC 2.4.1.227). Catalysed by UDP-N-acetylglucosamine--N-acetylmuramyl-(pentapeptide) pyrophosphoryl-undecaprenol N-acetylglucosamine transferase: murG (LJN55_19380).
* UDP-N-acetylmuramoyl-L-alanyl-D-glutamate => UDP-N-acetylmuramoyl-L-alanyl-gamma-D-glutamyl-meso-2,6-diaminopimelate. ATP + UDP-N-acetylmuramoyl-L-alanyl-D-glutamate + meso-2,6-Diaminoheptanedioate <=> ADP + Orthophosphate + UDP-N-acetylmuramoyl-L-alanyl-gamma-D-glutamyl-meso-2,6-diaminopimelate (R02788, EC 6.3.2.13). Catalysed by UDP-N-acetylmuramoyl-L-alanyl-D-glutamate--2,6-diaminopimelate ligase: murE (LJN55_19405).
* UDP-N-acetylmuramoyl-L-alanyl-gamma-D-glutamyl-meso-2,6-diaminopimelate + D-Alanyl-D-alanine => UDP-N-acetylmuramoyl-L-alanyl-D-glutamyl-6-carboxy-L-lysyl-D-alanyl-D-alanine. ATP + UDP-N-acetylmuramoyl-L-alanyl-gamma-D-glutamyl-meso-2,6-diaminopimelate + D-Alanyl-D-alanine <=> ADP + Orthophosphate + UDP-N-acetylmuramoyl-L-alanyl-D-glutamyl-6-carboxy-L-lysyl-D-alanyl-D-alanine (R04617, EC 6.3.2.10). Catalysed by UDP-N-acetylmuramoyl-tripeptide--D-alanyl-D-alanine ligase: murF.
* UDP-N-acetylmuramoyl-L-alanyl-D-glutamyl-6-carboxy-L-lysyl-D-alanyl-D-alanine + di-trans,poly-cis-Undecaprenyl phosphate => Undecaprenyl-diphospho-N-acetylmuramoyl-L-alanyl-D-glutamyl-meso-2,6-diaminopimeloyl-D-alanyl-D-alanine. UDP-N-acetylmuramoyl-L-alanyl-D-glutamyl-6-carboxy-L-lysyl-D-alanyl-D-alanine + di-trans,poly-cis-Undecaprenyl phosphate <=> UMP + Undecaprenyl-diphospho-N-acetylmuramoyl-L-alanyl-D-glutamyl-meso-2,6-diaminopimeloyl-D-alanyl-D-alanine (R05630, EC 2.7.8.13). Catalysed by phospho-N-acetylmuramoyl-pentapeptide-transferase: mraY.
* Undecaprenyl-diphospho-N-acetylmuramoyl-L-alanyl-D-glutamyl-meso-2,6-diaminopimeloyl-D-alanyl-D-alanine => Undecaprenyl-diphospho-N-acetylmuramoyl-(N-acetylglucosamine)-L-alanyl-D-glutamyl-meso-2,6-diaminopimeloyl-D-alanyl-D-alanine. Undecaprenyl-diphospho-N-acetylmuramoyl-L-alanyl-D-glutamyl-meso-2,6-diaminopimeloyl-D-alanyl-D-alanine + UDP-N-acetyl-alpha-D-glucosamine <=> Undecaprenyl-diphospho-N-acetylmuramoyl-(N-acetylglucosamine)-L-alanyl-D-glutamyl-meso-2,6-diaminopimeloyl-D-alanyl-D-alanine + UDP (R05032, EC 2.4.1.227). Catalysed by UDP-N-acetylglucosamine--N-acetylmuramyl-(pentapeptide) pyrophosphoryl-undecaprenol N-acetylglucosamine transferase: murG.
* UDP-N-acetyl-3-(1-carboxyvinyl)-D-glucosamine => UDP-N-acetylmuramate. UDP-N-acetylmuramate + NADP+ <=> UDP-N-acetyl-3-(1-carboxyvinyl)-D-glucosamine + NADPH + H+ (R03192, EC 1.3.1.98). Catalysed by UDP-N-acetylmuramate dehydrogenase: murB.
* trans,trans-Farnesyl diphosphate => di-trans,poly-cis-Undecaprenyl diphosphate. trans,trans-Farnesyl diphosphate + 8 Isopentenyl diphosphate <=> di-trans,poly-cis-Undecaprenyl diphosphate + 8 Diphosphate (R06447, EC 2.5.1.31). Catalysed by undecaprenyl diphosphate synthase: ispU (LJN55_18835).
* di-trans,poly-cis-Undecaprenyl diphosphate => di-trans,poly-cis-Undecaprenyl phosphate. di-trans,poly-cis-Undecaprenyl diphosphate + H2O <=> di-trans,poly-cis-Undecaprenyl phosphate + Orthophosphate (R05627, EC 3.6.1.27). Catalysed by undecaprenyl-diphosphatase: bacA (LJN55_03150); undecaprenyl-diphosphatase: ybjG (LJN55_07215).

Other genes on the map
* LJN55_19410: peptidoglycan glycosyltransferase FtsI [K03587; EC 3.4.16.4]
* ftsW (LJN55_19385): cell division protein FtsW [K03588; EC 2.4.99.28]
* mtgA (LJN55_02505): monofunctional biosynthetic peptidoglycan transglycosylase [K03814; EC 2.4.99.28]
* mrcB (LJN55_18945): bifunctional glycosyl transferase/transpeptidase [K05365; EC 2.4.99.28, 3.4.16.4]
* mrcA (LJN55_01775): peptidoglycan glycosyltransferase/peptidoglycan DD-transpeptidase MrcA [K05366; EC 2.4.99.28, 3.4.16.4]
* pbpC (LJN55_17320): penicillin-binding protein 1C [K05367; EC 2.4.99.28]
* mrdA (LJN55_06105): penicillin-binding protein 2 [K05515; EC 3.4.16.4]
* mrdB (LJN55_06100): peptidoglycan glycosyltransferase MrdB [K05837; EC 2.4.99.28]
* dacB (LJN55_02665): serine-type D-Ala-D-Ala carboxypeptidase/endopeptidase (penicillin-binding protein 4) [K07259; EC 3.4.16.4, 3.4.21.-]
